Oxidative phosphorylation in Mycolicibacterium aurum

Class: Energy metabolism. Proteins placed by automatic annotation (unreviewed entries).

Member: cytochrome-c oxidase (EC 7.1.1.9). Genes: ctaD_2 (NCTC10437_05365, A0A3S4SQS6), ctaD_1 (NCTC10437_01934, A0A448IM86)
  4 Fe(II)-[cytochrome c] + O2 + 8 H(+)(in) = 4 Fe(III)-[cytochrome c] + 2 H2O + 4 H(+)(out) [RHEA:11436]
